Organism: Podilymbus podiceps. Proteins placed by automatic annotation (unreviewed entries).

Member. Genes: Inpp4a (PODPOD_R03705, A0A7L0T1W5)
  1D-myo-inositol 3,4-bisphosphate + H2O = 1D-myo-inositol 3-phosphate + phosphate [RHEA:43388]
  1D-myo-inositol 1,3,4-trisphosphate + H2O = 1D-myo-inositol 1,3-bisphosphate + phosphate [RHEA:43392]

Pathway: phosphatidylinositol signaling pathway (signal transduction) in Podilymbus podiceps.
